Amino acids and related molecules in Shimia haliotis DSM 28453
Subsystem of EMBL GEMs Shimia haliotis DSM 28453, a genome-scale metabolic model of Shimia haliotis DSM 28453. It holds 12 reactions and 9 genes.
The model file names no subsystems; reactions are grouped by the subsystem or pathway that their identifiers have in BiGG, VMH, KEGG or MetaCyc, so a group may be only a fragment of its pathway.

- L-Arginine + H2O => Urea + L Ornithine in the cytosol. Arginase (EC 3.5.3.1), encoded by WP_093319931.1.
- Carbamoyl phosphate + L Ornithine <=> L-Citrulline + H+ + Phosphate in the cytosol. Ornithine carbamoyltransferase (EC 2.1.3.3), encoded by WP_093322511.1.
- (R)-2,3-Dihydroxy-3-methylpentanoate => H2O + R 2 Oxo 3 methylpentanoate in the cytosol. Dihydroxy acid dehydratase  2 3 dihydroxy 3 methylpentanoate, encoded by WP_093324865.1.
- H2O + L-Isoleucine + NAD+ <=> H+ + NADH + Ammonium + R 2 Oxo 3 methylpentanoate in the cytosol. Isoleucine dehydrogenase (EC 1.4.1.20, 1.4.1.9), encoded by WP_093323952.1.
- L-Glutamate + 3-(Imidazol-4-yl)-2-oxopropyl phosphate => 2-Oxoglutarate + H+ + L-Histidinol phosphate in the cytosol. Histidinol phosphate transaminase (EC 2.6.1.9), encoded by WP_093325910.1.
- H+ + H2O + 1-(5-Phosphoribosyl)-AMP => 1-(5-Phosphoribosyl)-5-[(5-phosphoribosylamino)methylideneamino]imidazole-4-carboxamide in the cytosol. Phosphoribosyl AMP cyclohydrolase (EC 3.5.4.19), encoded by WP_093320650.1.
- O-Succinyl-L-homoserine + Methanethiol => H+ + L-Methionine + Succinate in the cytosol. O succinylhomoserine lyase  methanethiol (EC 4.2.99.9), no gene assigned.
- Hydrogen peroxide + L-Methionine => H2O + L methionine R oxide in the cytosol. L methionine R oxide  H2O2, encoded by WP_093323854.1.
- Reduced thioredoxin + L methionine R oxide => H2O + L-Methionine + Oxidized thioredoxin in the cytosol. L methionine R oxide reductase  trdrd, encoded by WP_093323854.1.
- Hydrogen peroxide + L-Methionine => H2O + L Methionine S oxide in the cytosol. L methionine S oxide reductase  H2O2, encoded by WP_093323961.1.
- Reduced thioredoxin + L Methionine S oxide => H2O + L-Methionine + Oxidized thioredoxin in the cytosol. L methionine S oxide reductase  trdrd (EC 1.8.4.13, 1.8.4.14), encoded by WP_093323961.1.
- L-Cysteine + H2O => H+ + Hydrogen sulfide + Ammonium + Pyruvate in the cytosol. Tryptophanase  L cysteine (EC 4.4.1.1, 4.4.1.28, 4.4.1.8), encoded by WP_093325594.1.

Genes: WP_093319931.1, WP_093324865.1, WP_093325910.1, WP_093323952.1, WP_093323854.1, WP_093323961.1, WP_093322511.1, WP_093320650.1, WP_093325594.1